Organism: Plasmodium yoelii 17X. Proteins placed by automatic annotation (unreviewed entries).

Sub-pathway: AMP from IMP
Step 1 of 2: adenylosuccinate synthase (EC 6.3.4.4). Genes: YYC_01919 (V7PNF3)
  IMP + L-aspartate + GTP = N(6)-(1,2-dicarboxyethyl)-AMP + GDP + phosphate + 2 H(+) [RHEA:15753]
Step 2 of 2: adenylosuccinate lyase (EC 4.3.2.2). Genes: YYC_04921 (V7PDI9)
  N(6)-(1,2-dicarboxyethyl)-AMP = fumarate + AMP [RHEA:16853]
  (2S)-2-[5-amino-1-(5-phospho-beta-D-ribosyl)imidazole-4-carboxamido]succinate = 5-amino-1-(5-phospho-beta-D-ribosyl)imidazole-4-carboxamide + fumarate [RHEA:23920]

Pathway: AMP biosynthesis via de novo pathway (purine metabolism) in Plasmodium yoelii 17X.
